L-methionine biosynthesis via salvage pathway in Calidithermus terrae

Class: Amino-acid biosynthesis. Proteins placed by automatic annotation (unreviewed entries).

Sub-pathway: L-methionine from S-methyl-5-thio-alpha-D-ribose 1-phosphate
Step 1 of 6: S-methyl-5-thioribose-1-phosphate isomerase (EC 5.3.1.23). Genes: mtnA (Mterra_03512, A0A399E7S2)
  5-(methylsulfanyl)-alpha-D-ribose 1-phosphate = 5-(methylsulfanyl)-D-ribulose 1-phosphate [RHEA:19989]

Not placed at a step:
Other members. Genes: pfs (Mterra_01072, A0A399EY44)
